One subsystem of EMBL GEMs Isobaculum melis DSM 13760, a genome-scale metabolic model of Isobaculum melis DSM 13760: 82 reactions and 62 genes.
The model file names no subsystems; reactions are grouped by the subsystem or pathway that their identifiers have in BiGG, VMH, KEGG or MetaCyc, so a group may be only a fragment of its pathway.

1. Acyl-carrier protein synthase, EC 2.7.8.7
   Apoprotein + CoA → Acyl carrier protein + H+ + Adenosine 3',5'-bisphosphate  (cytosol)
   Genes: WP_092653638.1

2. 4-aminobenzoate synthase, EC 4.1.3.38
   4-amino-4-deoxychorismate → 4-Aminobenzoate + H+ + Pyruvate  (cytosol)
   Genes: WP_092651582.1

3. Dihydropteroate synthase, EC 2.5.1.15
   4-Aminobenzoate + 6-hydroxymethyl-dihydropterin pyrophosphate → Dihydropteroate + Diphosphate  (cytosol)
   Genes: WP_092650364.1

4. Dihydrofolate synthase, EC 6.3.2.17
   ATP + Dihydropteroate + L-Glutamate → ADP + 7,8-Dihydrofolate + H+ + Phosphate  (cytosol)
   Genes: WP_092650364.1 or WP_092650752.1

5. Dihydrofolate reductase, EC 1.5.1.3
   7,8-Dihydrofolate + H+ + NADPH ⇌ NADP+ + 5,6,7,8-Tetrahydrofolate  (cytosol)
   Genes: WP_092651301.1 or WP_092653936.1

6. 1-deoxy-D-xylulose 5-phosphate synthase, EC 2.2.1.7
   Glyceraldehyde 3-phosphate + H+ + Pyruvate → CO2 + 1-deoxy-D-xylulose 5-phosphate  (cytosol)

7. 1-deoxy-D-xylulose reductoisomerase, EC 1.1.1.267
   1-deoxy-D-xylulose 5-phosphate + H+ + NADPH → 2-C-methyl-D-erythritol 4-phosphate + NADP+  (cytosol)
   Genes: WP_092651430.1

8. 2-C-methyl-D-erythritol 4-phosphate cytidylyltransferase, EC 2.7.7.60
   2-C-methyl-D-erythritol 4-phosphate + CTP + H+ → 4-(cytidine 5'-diphospho)-2-C-methyl-D-erythritol + Diphosphate  (cytosol)
   Genes: WP_092651907.1

9. 4-(cytidine 5'-diphospho)-2-C-methyl-D-erythritol kinase, EC 2.7.1.148
   4-(cytidine 5'-diphospho)-2-C-methyl-D-erythritol + ATP → 2-phospho-4-(cytidine 5'-diphospho)-2-C-methyl-D-erythritol + ADP + H+  (cytosol)
   Genes: WP_092651932.1

10. 2-C-methyl-D-erythritol 2,4-cyclodiphosphate synthase, EC 4.6.1.12
   2-phospho-4-(cytidine 5'-diphospho)-2-C-methyl-D-erythritol → 2-C-methyl-D-erythritol 2,4-cyclodiphosphate + CMP  (cytosol)
   Genes: WP_092651905.1

11. 2C-methyl-D-erythritol 2,4 cyclodiphosphate dehydratase
   2-C-methyl-D-erythritol 2,4-cyclodiphosphate + NADH → 1-hydroxy-2-methyl-2-(E)-butenyl 4-diphosphate + H2O + NAD+  (cytosol)
   Genes: WP_092651111.1 or WP_092653737.1

12. 1-hydroxy-2-methyl-2-(E)-butenyl 4-diphosphate reductase (dmpp), EC 1.17.1.2
   H+ + 1-hydroxy-2-methyl-2-(E)-butenyl 4-diphosphate + NADH → Dimethylallyl diphosphate + H2O + NAD+  (cytosol)
   Genes: WP_092650466.1 or WP_092650586.1

13. Dimethylallyltranstransferase, EC 2.5.1.1
   Dimethylallyl diphosphate + Isopentenyl diphosphate → Geranyl diphosphate + Diphosphate  (cytosol)
   Genes: WP_092653456.1

14. Geranyltranstransferase, EC 2.5.1.10
   Geranyl diphosphate + Isopentenyl diphosphate → Farnesyl diphosphate + Diphosphate  (cytosol)
   Genes: WP_092653456.1

15. Octaprenyl pyrophosphate synthase, EC 2.5.1.90
   Farnesyl diphosphate + 5 Isopentenyl diphosphate → All-trans-Octaprenyl diphosphate + 5 Diphosphate  (cytosol)

16. 1,4-dihydroxy-2-naphthoate octaprenyltransferase
   1,4-Dihydroxy-2-naphthoate + All-trans-Octaprenyl diphosphate → 2-Demethylmenaquinone 8 + CO2 + H+ + Diphosphate  (cytosol)
   Genes: WP_092651879.1

17. Isopentenyl-diphosphate D-isomerase, EC 5.3.3.2
   Isopentenyl diphosphate ⇌ Dimethylallyl diphosphate  (cytosol)
   Genes: WP_092650492.1

18. 1-hydroxy-2-methyl-2-(E)-butenyl 4-diphosphate reductase (ipdp), EC 1.17.1.2
   H+ + 1-hydroxy-2-methyl-2-(E)-butenyl 4-diphosphate + NADH → H2O + Isopentenyl diphosphate + NAD+  (cytosol)
   Genes: WP_092650466.1 or WP_092650586.1

19. Thiazole phosphate synthesis
   ATP + L-Cysteine + 1-deoxy-D-xylulose 5-phosphate + L-Tyrosine → 4-Methyl-5-(2-phosphoethyl)-thiazole + L-Alanine + AMP + CO2 + H+ + H2O + Diphosphate + 4-Hydroxy-benzyl alcohol  (cytosol)
   Genes: WP_092654239.1

20. Thiamine-phosphate diphosphorylase, EC 2.5.1.3
   2-Methyl-4-amino-5-hydroxymethylpyrimidine diphosphate + 4-Methyl-5-(2-phosphoethyl)-thiazole + H+ → Diphosphate + Thiamin monophosphate  (cytosol)

21. Thiamine-phosphate kinase, EC 2.7.4.16
   ATP + Thiamin monophosphate → ADP + Thiamine diphosphate  (cytosol)

22. Alanine transaminase
   L-Alanine + Pyridoxal 5'-phosphate → Pyridoxamine 5'-phosphate + Pyruvate  (cytosol)
   Genes: WP_092649327.1

23. Hypothetical enyme, EC 3.1.3.74
   H2O + Pyridoxamine 5'-phosphate → Phosphate + Pyridoxamine  (cytosol)
   Genes: WP_092650354.1

24. Pyridoxamine 5'-phosphate oxidase, EC 1.4.3.5
   H2O + O2 + Pyridoxamine 5'-phosphate → Hydrogen peroxide + Ammonium + Pyridoxal 5'-phosphate  (cytosol)

25. D-alanine transaminase
   D-Alanine + Pyridoxal 5'-phosphate → Pyridoxamine 5'-phosphate + Pyruvate  (cytosol)
   Genes: WP_092649327.1

26. Pyridoxal 5-phosphate phosphatase, EC 3.1.3.74
   H2O + Pyridoxal 5'-phosphate → Phosphate + Pyridoxal  (cytosol)
   Genes: WP_092650354.1 or WP_092650703.1 or WP_092652143.1

27. Pyridoxal kinase, EC 2.7.1.35
   ATP + Pyridoxal → ADP + H+ + Pyridoxal 5'-phosphate  (cytosol)

28. Aspartate 1-decarboxylase, EC 4.1.1.15
   L-Aspartate + H+ → Beta-Alanine + CO2  (cytosol)
   Genes: WP_092653585.1

29. Biotin synthase, EC 2.8.1.6
   Dethiobiotin + 2 Sulfur ⇌ Biotin + Hydrogen sulfide  (cytosol)

30. Glutathione oxidoreductase, EC 1.8.1.7
   Oxidized glutathione + H+ + NADPH ⇌ 2 Reduced glutathione + NADP+  (cytosol)
   Genes: WP_092649386.1

31. GTP cyclohydrolase I, EC 3.5.4.16
   GTP + H2O → 2-Amino-4-hydroxy-6-(erythro-1,2,3-trihydroxypropyl)dihydropteridine triphosphate + Formate + H+  (cytosol)
   Genes: WP_092650307.1

32. Dihydroneopterin triphosphate pyrophosphatase, EC 3.6.1.67
   2-Amino-4-hydroxy-6-(erythro-1,2,3-trihydroxypropyl)dihydropteridine triphosphate + H2O → Dihydroneopterin monophosphate + H+ + Diphosphate  (cytosol)
   Genes: WP_092652036.1 or WP_092652611.1 or WP_092653567.1

33. Dihydroneopterin monophosphate dephosphorylase, EC 3.6.1.-
   Dihydroneopterin monophosphate + H2O → Dihydroneopterin + Phosphate  (cytosol)
   Genes: WP_092652349.1 or WP_092652611.1

34. Dihydroneopterin aldolase reversible, EC 4.1.2.25
   Dihydroneopterin ⇌ 6-hydroxymethyl dihydropterin + Glycolaldehyde  (cytosol)
   Genes: WP_092650303.1

35. 6-hydroxymethyl-dihydropterin pyrophosphokinase, EC 2.7.6.3
   6-hydroxymethyl dihydropterin + ATP → 6-hydroxymethyl-dihydropterin pyrophosphate + AMP + H+  (cytosol)
   Genes: WP_092650305.1

36. GTP diphosphokinase, EC 2.7.6.5
   ATP + GTP → AMP + Guanosine 3'-diphosphate 5'-triphosphate + H+  (cytosol)
   Genes: WP_092651136.1 or WP_092652701.1

37. Guanosine 3'-diphosphate 5'-triphosphate 3'-diphosphatase, EC 3.1.7.2
   Guanosine 3'-diphosphate 5'-triphosphate + H2O → GTP + Diphosphate  (cytosol)

38. Hydroxymethylpyrimidine kinase (ATP), EC 2.7.1.49
   4-Amino-5-hydroxymethyl-2-methylpyrimidine + ATP → 4-Amino-2-methyl-5-phosphomethylpyrimidine + ADP + H+  (cytosol)
   Genes: WP_092652145.1

39. Phosphomethylpyrimidine kinase, EC 2.7.4.7
   4-Amino-2-methyl-5-phosphomethylpyrimidine + ATP → 2-Methyl-4-amino-5-hydroxymethylpyrimidine diphosphate + ADP  (cytosol)
   Genes: WP_092652145.1

40. 2-Methyl-4-amino-5-hydroxymethylpyrimidine diphosphatase
   2-Methyl-4-amino-5-hydroxymethylpyrimidine diphosphate + H2O → 4-Amino-2-methyl-5-phosphomethylpyrimidine + H+ + Phosphate  (cytosol)
   Genes: WP_092650703.1

41. Isochorismate synthase, EC 5.4.4.2
   Chorismate ⇌ Isochorismate  (cytosol)
   Genes: WP_092653165.1

42. Isochorismatase, EC 3.3.2.1
   H2O + Isochorismate → 2,3-Dihydro-2,3-dihydroxybenzoate + Pyruvate  (cytosol)

43. 2,3-dihydro-2,3-dihydroxybenzoate dehydrogenase, EC 1.3.1.28
   2,3-Dihydro-2,3-dihydroxybenzoate + NAD+ ⇌ 2,3-Dihydroxybenzoate + H+ + NADH  (cytosol)

44. 2,3-dihydroxybenzoate adenylate synthase, EC 2.7.7.58
   2,3-Dihydroxybenzoate + ATP + H+ → (2,3-Dihydroxybenzoyl)adenylate + Diphosphate  (cytosol)

45. Enterochelin synthase
   3 (2,3-Dihydroxybenzoyl)adenylate + 3 L-seryl-AMP → 6 AMP + Enterochelin + 6 H+  (cytosol)

46. NAD diphosphatase, EC 3.6.1.9
   H2O + NAD+ → AMP + 2 H+ + NMN  (cytosol)
   Genes: WP_092649760.1

47. Nicotinamide-nucleotide adenylyltransferase, EC 2.7.7.18
   ATP + H+ + NMN → NAD+ + Diphosphate  (cytosol)
   Genes: WP_092652615.1

48. NAD kinase, EC 2.7.1.23
   ATP + NAD+ → ADP + H+ + NADP+  (cytosol)
   Genes: WP_092652699.1

49. NADP phosphatase, EC 3.1.3.-
   H2O + NADP+ → NAD+ + Phosphate  (cytosol)

50. NAD synthase (nh3), EC 6.3.1.5
   ATP + Deamino-NAD+ + Ammonium → AMP + H+ + NAD+ + Diphosphate  (cytosol)
   Genes: WP_092650074.1

51. Nicotinamidase, EC 3.5.1.19
   H2O + Nicotinamide → Nicotinate + Ammonium  (cytosol)
   Genes: WP_092650800.1 or WP_092652351.1 or WP_092653462.1

52. Pantothenate kinase, EC 2.7.1.33
   ATP + (R)-Pantothenate → D-4'-Phosphopantothenate + ADP + H+  (cytosol)
   Genes: WP_092649224.1

53. Phosphopantothenate-cysteine ligase, EC 6.3.2.5
   D-4'-Phosphopantothenate + CTP + L-Cysteine → N-((R)-4-Phosphopantothenoyl)-L-cysteine + CMP + H+ + Diphosphate  (cytosol)
   Genes: WP_092650647.1

54. Phosphopantothenoylcysteine decarboxylase, EC 4.1.1.36
   N-((R)-4-Phosphopantothenoyl)-L-cysteine + H+ → CO2 + Pantetheine 4'-phosphate  (cytosol)
   Genes: WP_092650647.1

55. Pantetheine-phosphate adenylyltransferase, EC 2.7.7.3
   ATP + H+ + Pantetheine 4'-phosphate → Dephospho-CoA + Diphosphate  (cytosol)
   Genes: WP_092651203.1 or WP_092653126.1

56. Dephospho-CoA kinase, EC 2.7.1.24
   ATP + Dephospho-CoA → ADP + CoA + H+  (cytosol)
   Genes: WP_092651667.1

57. Riboflavin kinase, EC 2.7.1.26
   ATP + Riboflavin → ADP + FMN + H+  (cytosol)
   Genes: WP_092651162.1

58. FMN adenylyltransferase, EC 2.7.7.2
   ATP + FMN + H+ → FAD + Diphosphate  (cytosol)
   Genes: WP_092651162.1

59. FMN reductase, EC 1.5.1.42
   FMN + H+ + NADH → Reduced FMN + NAD+  (cytosol)
   Genes: WP_092649890.1 or WP_092652508.1

60. FMN reductase, EC 1.5.1.39
   FMN + H+ + NADPH → Reduced FMN + NADP+  (cytosol)
   Genes: WP_092652508.1

61. Ribosylnicotinamide kinase, EC 2.7.1.22
   ATP + N Ribosylnicotinamide C11H15N2O5 → ADP + H+ + NMN  (cytosol)
   Genes: WP_092650317.1

62. (L-seryl)adenylate synthase
   ATP + H+ + L-Serine ⇌ Diphosphate + L-seryl-AMP  (cytosol)

63. O-succinylbenzoate-CoA synthase, EC 4.2.1.113
   2-Succinyl-6-hydroxy-2,4-cyclohexadiene-1-carboxylate → H2O + O-Succinylbenzoate  (cytosol)

64. O-succinylbenzoate-CoA ligase, EC 6.2.1.26
   ATP + CoA + O-Succinylbenzoate → AMP + Diphosphate + O-Succinylbenzoyl-CoA  (cytosol)

65. Naphthoate synthase, EC 4.1.3.36
   O-Succinylbenzoyl-CoA → CoA + 1,4-Dihydroxy-2-naphthoate  (cytosol)

66. 5'-deoxyadenosine nuclosidase
   5'-Deoxyadenosine + H2O → 5'-deoxyribose + Adenine  (cytosol)
   Genes: WP_092650798.1

67. Biotin synthase
   [2Fe-2S] iron-sulfur cluster + S-Adenosyl-L-methionine + Dethiobiotin → [2Fe-1S] desulfurated iron-sulfur cluster + Biotin + 5'-Deoxyadenosine + H+ + L-Methionine  (cytosol)

68. ISC [2Fe-2S] regeneration
   [2Fe-1S] desulfurated iron-sulfur cluster + IscS with bound sulfur + IscU scaffold protein → 4 H+ + IscS sulfur acceptor protein + IscU with bound [2Fe-2S] cluster  (cytosol)
   Genes: (WP_092649485.1 and WP_092650948.1) or (WP_092649485.1 and WP_092651513.1)

69. ISC Cysteine desulfuration
   L-Cysteine + IscS sulfur acceptor protein → L-Alanine + IscS with bound sulfur  (cytosol)
   Genes: WP_092650948.1 or WP_092651513.1

70. ISC [2Fe-2S] Transfer
   4 H+ + IscU with bound [2Fe-2S] cluster → [2Fe-2S] iron-sulfur cluster + IscU scaffold protein  (cytosol)

71. Coproporphyrinogen oxidase (O2 required), EC 1.3.3.3
   Coproporphyrinogen III + 2 H+ + O2 → 2 CO2 + 2 H2O + Protoporphyrinogen IX  (cytosol)
   Genes: WP_092651164.1

72. Protoporphyrinogen oxidase (aerobic), EC 1.3.3.4
   1.5 O2 + Protoporphyrinogen IX → 3 H2O + Protoporphyrin  (cytosol)
   Genes: WP_092649942.1 or WP_092652233.1

73. Ferrochelatase, EC 4.99.1.1
   Fe2+ + Protoporphyrin → 2 H+ + Protoheme  (cytosol)

74. Glutamate-1-semialdehyde aminotransferase, EC 5.4.3.8
   L-Glutamate 1-semialdehyde ⇌ 5-Amino-4-oxopentanoate  (cytosol)
   Genes: WP_092653542.1 or WP_092653928.1

75. Porphobilinogen synthase, EC 4.2.1.24
   2 5-Amino-4-oxopentanoate → H+ + 2 H2O + Porphobilinogen  (cytosol)

76. Hydroxymethylbilane synthase, EC 4.3.1.8
   H2O + 4 Porphobilinogen → Hydroxymethylbilane + 4 Ammonium  (cytosol)

77. Uroporphyrinogen-III synthase, EC 4.2.1.75
   Hydroxymethylbilane → H2O + Uroporphyrinogen III  (cytosol)

78. Uroporphyrinogen decarboxylase (uroporphyrinogen III), EC 4.1.1.37
   4 H+ + Uroporphyrinogen III → 4 CO2 + Coproporphyrinogen III  (cytosol)

79. Glutamyl-tRNA reductase, EC 1.2.1.70
   L-Glutamyl-tRNA(Glu) + H+ + NADPH → L-Glutamate 1-semialdehyde + NADP+ + TRNA (Glu)  (cytosol)
   Genes: WP_092653960.1

80. Glutamyl-tRNA synthetase, EC 6.1.1.24
   ATP + L-Glutamate + TRNA (Glu) → AMP + L-Glutamyl-tRNA(Glu) + Diphosphate  (cytosol)
   Genes: WP_092651903.1

81. Pyridoxine 5-phosphate phosphatase, EC 3.1.3.74
   H2O + Pyridoxine 5'-phosphate → Phosphate + Pyridoxine  (cytosol)
   Genes: WP_092650354.1 or WP_092652143.1

82. Pyridoxine kinase, EC 2.7.1.35
   ATP + Pyridoxine → ADP + H+ + Pyridoxine 5'-phosphate  (cytosol)

Subsystem: Cofactor and Prosthetic Group Biosynthesis